Organism: Crocosphaera subtropica ATCC 51142. Proteins placed by automatic annotation (unreviewed entries).

Other members. Genes: cce_2033 (B1X1F4)

Pathway: protein glycosylation (protein modification) in Crocosphaera subtropica ATCC 51142.
